L-arginine biosynthesis in Secundilactobacillus malefermentans

Class: Amino-acid biosynthesis. Proteins placed by automatic annotation (unreviewed entries).

Sub-pathway: carbamoyl phosphate from bicarbonate
Step 1 of 1: carbamoyl-phosphate synthase (glutamine-hydrolyzing) (EC 6.3.5.5). Genes: carA (C5L31_000457, A0A4R5NG20), carA (C5L31_000838, A0A4R5NMS9)
  hydrogencarbonate + L-glutamine + 2 ATP + H2O = carbamoyl phosphate + L-glutamate + 2 ADP + phosphate + 2 H(+) [RHEA:18633]
  L-glutamine + H2O = L-glutamate + NH4(+) [RHEA:15889]

Sub-pathway: L-arginine from L-ornithine and carbamoyl phosphate
Step 2 of 3: argininosuccinate synthase (EC 6.3.4.5). Genes: argG (C5L31_001038, A0A4R5NKW2)
  L-citrulline + L-aspartate + ATP = 2-(N(omega)-L-arginino)succinate + AMP + diphosphate + H(+) [RHEA:10932]
Step 3 of 3: argininosuccinate lyase (EC 4.3.2.1). Genes: argH (C5L31_001039, A0A4R5NKK1)
  2-(N(omega)-L-arginino)succinate = fumarate + L-arginine [RHEA:24020]

Not placed at a step:
Other members. Genes: argR (C5L31_000661, A0A4R5NLY1), argR (C5L31_000995, A0A4V3A3M4), argR (C5L31_000780, A0A4V3A4D4)
